Peptidoglycan biosynthesis in [Actinobacillus] rossii

Class: Cell wall biogenesis. Proteins placed by automatic annotation (unreviewed entries).

Member: D-alanine--D-alanine ligase (EC 6.3.2.4). Genes: ddl (NCTC10801_00971, A0A380TQT9)
  2 D-alanine + ATP = D-alanyl-D-alanine + ADP + phosphate + H(+) [RHEA:11224]
Member: UDP-N-acetylmuramate dehydrogenase (EC 1.3.1.98). Genes: murB (NCTC10801_00714, A0A380TQ20)
  UDP-N-acetyl-alpha-D-muramate + NADP(+) = UDP-N-acetyl-3-O-(1-carboxyvinyl)-alpha-D-glucosamine + NADPH + H(+) [RHEA:12248]
Member: glutamate racemase (EC 5.1.1.3). Genes: murI (NCTC10801_01307, A0A380TS61)
  L-glutamate = D-glutamate [RHEA:12813]
Member: UDP-N-acetylmuramoyl-L-alanine--D-glutamate ligase (EC 6.3.2.9). Genes: murD (NCTC10801_00967, A0A380TP70)
  UDP-N-acetyl-alpha-D-muramoyl-L-alanine + D-glutamate + ATP = UDP-N-acetyl-alpha-D-muramoyl-L-alanyl-D-glutamate + ADP + phosphate + H(+) [RHEA:16429]
Member: UDP-N-acetylglucosamine 1-carboxyvinyltransferase (EC 2.5.1.7). Genes: murA (NCTC10801_01244, A0A380TSY3)
  phosphoenolpyruvate + UDP-N-acetyl-alpha-D-glucosamine = UDP-N-acetyl-3-O-(1-carboxyvinyl)-alpha-D-glucosamine + phosphate [RHEA:18681]
Member: UDP-N-acetylmuramate--L-alanine ligase (EC 6.3.2.8). Genes: murC (NCTC10801_00970, A0A380TQZ9)
  UDP-N-acetyl-alpha-D-muramate + L-alanine + ATP = UDP-N-acetyl-alpha-D-muramoyl-L-alanine + ADP + phosphate + H(+) [RHEA:23372]
Member: UDP-N-acetylmuramoyl-L-alanyl-D-glutamate--2,6-diaminopimelate ligase (EC 6.3.2.13). Genes: murE (NCTC10801_00964, A0A380TQS9)
  UDP-N-acetyl-alpha-D-muramoyl-L-alanyl-D-glutamate + meso-2,6-diaminopimelate + ATP = UDP-N-acetyl-alpha-D-muramoyl-L-alanyl-gamma-D-glutamyl-meso-2,6-diaminopimelate + ADP + phosphate + H(+) [RHEA:23676]
Member: peptidoglycan glycosyltransferase (EC 2.4.99.28). Genes: mrdB (NCTC10801_00096, A0A380TLD6), mrcA (NCTC10801_00101, A0A380TML4), ftsW (NCTC10801_00968, A0A380TQ36), mtgA (NCTC10801_02219, A0A380U1T3), mrcB (NCTC10801_02196, A0A380U289)
  [GlcNAc-(1->4)-Mur2Ac(oyl-L-Ala-gamma-D-Glu-L-Lys-D-Ala-D-Ala)](n)-di-trans,octa-cis-undecaprenyl diphosphate + beta-D-GlcNAc-(1->4)-Mur2Ac(oyl-L-Ala-gamma-D-Glu-L-Lys-D-Ala-D-Ala)-di-trans,octa-cis-undecaprenyl diphosphate = [GlcNAc-(1->4)-Mur2Ac(oyl-L-Ala-gamma-D-Glu-L-Lys-D-Ala-D-Ala)](n+1)-di-trans,octa-cis-undecaprenyl diphosphate + di-trans,octa-cis-undecaprenyl diphosphate + H(+) [RHEA:23708]
Member: UDP-N-acetylmuramoyl-tripeptide--D-alanyl-D-alanine ligase (EC 6.3.2.10). Genes: murF (NCTC10801_00965, A0A380TQQ3)
  D-alanyl-D-alanine + UDP-N-acetyl-alpha-D-muramoyl-L-alanyl-gamma-D-glutamyl-meso-2,6-diaminopimelate + ATP = UDP-N-acetyl-alpha-D-muramoyl-L-alanyl-gamma-D-glutamyl-meso-2,6-diaminopimeloyl-D-alanyl-D-alanine + ADP + phosphate + H(+) [RHEA:28374]
Member: phospho-N-acetylmuramoyl-pentapeptide-transferase (EC 2.7.8.13). Genes: mraY (NCTC10801_00966, A0A380TQR7)
  UDP-N-acetyl-alpha-D-muramoyl-L-alanyl-gamma-D-glutamyl-meso-2,6-diaminopimeloyl-D-alanyl-D-alanine + di-trans,octa-cis-undecaprenyl phosphate = di-trans,octa-cis-undecaprenyl diphospho-N-acetyl-alpha-D-muramoyl-L-alanyl-D-glutamyl-meso-2,6-diaminopimeloyl-D-alanyl-D-alanine + UMP [RHEA:28386]
Member: undecaprenyldiphospho-muramoylpentapeptide beta-N-acetylglucosaminyltransferase (EC 2.4.1.227). Genes: murG (NCTC10801_00969, A0A380TPK7)
  di-trans,octa-cis-undecaprenyl diphospho-N-acetyl-alpha-D-muramoyl-L-alanyl-D-glutamyl-meso-2,6-diaminopimeloyl-D-alanyl-D-alanine + UDP-N-acetyl-alpha-D-glucosamine = di-trans,octa-cis-undecaprenyl diphospho-[N-acetyl-alpha-D-glucosaminyl-(1->4)]-N-acetyl-alpha-D-muramoyl-L-alanyl-D-glutamyl-meso-2,6-diaminopimeloyl-D-alanyl-D-alanine + UDP + H(+) [RHEA:31227]
Other members. Genes: dacA (NCTC10801_00094, A0A380TLC9), penA (NCTC10801_00097, A0A380TNA6), ftsI (NCTC10801_00963, A0A380TQZ0), NCTC10801_01587 (A0A380TVQ0), murJ (NCTC10801_02735, A0A380U587)
